# Protein homeostasis > ubiquitin-proteasome system > ubiquitin-fold protein conjugation > Cullin-based ubiquitylation complexes > CUL3-BTB E3 ubiquitin ligase complexes > scaffold component CUL3

Organism: Quercus lobata
Source: MapMan bin assignment (PLAZA 5.0)

Genes assigned to this bin (1):
- LOC115976855 (cullin-3A-like)

Identifier: 19.2.2.8.2.1
Parent bin: Protein homeostasis > ubiquitin-proteasome system > ubiquitin-fold protein conjugation > Cullin-based ubiquitylation complexes > CUL3-BTB E3 ubiquitin ligase complexes
